Protein translocation > mitochondrion > inner mitochondrion membrane presequence-dependent insertion system
Salvia bowleyana, MapMan bin assignment (PLAZA 5.0)

Identifier: 23.2.5
Parent bin: Protein translocation > mitochondrion
Child terms with annotated genes: Protein translocation > mitochondrion > inner mitochondrion membrane presequence-dependent insertion system > membrane insertase (Oxa1) (3)

Protein translocation > mitochondrion > inner mitochondrion membrane presequence-dependent insertion system > membrane insertase (Oxa1) (3):
- SalBow8G0465
- SalBow1G4018
- SalBow1G0779
